Organism: Callosobruchus maculatus. Proteins placed by automatic annotation (unreviewed entries).

Member: purine-nucleoside phosphorylase (EC 2.4.2.1). Genes: CALMAC_LOCUS20646 (A0A653DUU5)
  guanosine + phosphate = alpha-D-ribose 1-phosphate + guanine [RHEA:13233]
  inosine + phosphate = alpha-D-ribose 1-phosphate + hypoxanthine [RHEA:27646]
  2'-deoxyguanosine + phosphate = 2-deoxy-alpha-D-ribose 1-phosphate + guanine [RHEA:27738]
  2'-deoxyinosine + phosphate = 2-deoxy-alpha-D-ribose 1-phosphate + hypoxanthine [RHEA:27750]
Member: purine-nucleoside phosphorylase (EC 2.4.2.1). Genes: CALMAC_LOCUS10212 (A0A653CLZ6), CALMAC_LOCUS10213 (A0A653CNS7)
  guanosine + phosphate = alpha-D-ribose 1-phosphate + guanine [RHEA:13233]
  inosine + phosphate = alpha-D-ribose 1-phosphate + hypoxanthine [RHEA:27646]
  2'-deoxyinosine + phosphate = 2-deoxy-alpha-D-ribose 1-phosphate + hypoxanthine [RHEA:27750]
  2'-deoxyguanosine + phosphate = 2-deoxy-alpha-D-ribose 1-phosphate + guanine [RHEA:27738]
Member: purine-nucleoside phosphorylase (EC 2.4.2.1). Genes: CALMAC_LOCUS9137 (A0A653CHD7)
  inosine + phosphate = alpha-D-ribose 1-phosphate + hypoxanthine [RHEA:27646]
  guanosine + phosphate = alpha-D-ribose 1-phosphate + guanine [RHEA:13233]
  2'-deoxyguanosine + phosphate = 2-deoxy-alpha-D-ribose 1-phosphate + guanine [RHEA:27738]
  2'-deoxyinosine + phosphate = 2-deoxy-alpha-D-ribose 1-phosphate + hypoxanthine [RHEA:27750]
Member: purine-nucleoside phosphorylase (EC 2.4.2.1). Genes: CALMAC_LOCUS10212 (A0A653CLY3), CALMAC_LOCUS10213 (A0A653CMF9)
  inosine + phosphate = alpha-D-ribose 1-phosphate + hypoxanthine [RHEA:27646]
  guanosine + phosphate = alpha-D-ribose 1-phosphate + guanine [RHEA:13233]
  2'-deoxyinosine + phosphate = 2-deoxy-alpha-D-ribose 1-phosphate + hypoxanthine [RHEA:27750]
  2'-deoxyguanosine + phosphate = 2-deoxy-alpha-D-ribose 1-phosphate + guanine [RHEA:27738]

Pathway: purine nucleoside salvage (purine metabolism) in Callosobruchus maculatus.
